Organism: Leptospira tipperaryensis. Proteins placed by automatic annotation (unreviewed entries).

Member: glycerol-3-phosphate dehydrogenase [NAD(P)(+)] (EC 1.1.1.94); glycerol-3-phosphate dehydrogenase (NAD(+)) (EC 1.1.1.8). Genes: gpsA (A0128_01875, A0A1D7USY1)
  sn-glycerol 3-phosphate + NAD(+) = dihydroxyacetone phosphate + NADH + H(+) [RHEA:11092]
  sn-glycerol 3-phosphate + NADP(+) = dihydroxyacetone phosphate + NADPH + H(+) [RHEA:11096]

Pathway: glycerophospholipid metabolism (membrane lipid metabolism) in Leptospira tipperaryensis.
